A KEGG organism pathway
Organism: Mycetomoellerius zeteki (Eukaryotes > Animals > Insects > Hymenoptera)
Genes are placed on KEGG's reference pathway by orthology. The organism may not use every step.
Only part of this genome's gene assignments is listed here.

Reactions
- GM1 => GM2. GM1 + H2O <=> GM2 + D-Galactose (R06010, EC 3.2.1.23). Catalysed by beta-galactosidase: 108721600.
- GM2 => GM3. GM2 + H2O <=> GM3 + N-Acetyl-D-galactosamine (R06004, EC 3.2.1.52). Catalysed by hexosaminidase: Hexo1 (108730120).

Other genes on the map
- 108727981: MFS transporter, PAT family, solute carrier family 33 (acetyl-CoA transportor), member 1 [K03372; EC 2.3.1.-]

The pathway described above: Glycosphingolipid biosynthesis - ganglio series - Mycetomoellerius zeteki
KEGG pathway mzt00604
Class: Metabolism > Glycan biosynthesis and metabolism
